Organism: Cajanus cajan

Inferred computationally, by protein orthology, from the curated rice pathway; names of forms and residue numbers follow that pathway's proteins.

Steps (the source gives no order; links and order are inferred where one step's product is used by another):

Step 1. Expression of OSTCP18
Outputs: Homologues of OSTCP18
Compartment: nucleoplasm
Where:
  Homologues of OSTCP18 = any of C.cajan_02883, C.cajan_28722
Next: step 2

Step 2. Expression of OSERF32
Outputs: Homologues of OSERF32
Compartment: nucleoplasm
Activators (+): Homologues of OSTCP18
Where:
  Homologues of OSERF32 = any of C.cajan_04538, C.cajan_41603
Next: step 12

Step 3. Expression of EREBP129
Outputs: Homologues of EREBP129
Compartment: nucleoplasm
Where:
  Homologues of EREBP129 = any of EREBP129 (C.cajan_24652), EREBP129 (C.cajan_40504)
Next: step 7

Step 4. Expression of OSH1
Outputs: Homologues of OSH1
Compartment: nucleoplasm
Where:
  Homologues of OSH1 = any of C.cajan_22366, C.cajan_09313
Next: step 12

Step 5. Expression of OSH15
Outputs: Homologues of OSH15
Compartment: nucleoplasm
Where:
  Homologues of OSH15 = any of OSH15 (C.cajan_22366), OSH15 (C.cajan_09313)
Next: step 7

Step 6. Expression of PCF8
Outputs: Homologues of PCF8
Compartment: nucleoplasm
Where:
  Homologues of PCF8 = any of PCF8 (C.cajan_31953), PCF8 (C.cajan_31954)
Next: step 7

Step 7. Expression of OSH71
Outputs: Homologues of OSH71
Compartment: nucleoplasm
Activators (+): Homologues of EREBP129 | Homologues of PCF8 | Homologues of OSH15 | Homologues of OSH71
Where:
  Homologues of OSH71 = any of OSH71 (C.cajan_33548), OSH71 (C.cajan_10257), OSH71 (C.cajan_33553)

Step 8. Expression of OSWRKY24
Outputs: Homologues of OSWRKY24
Compartment: nucleoplasm
Where:
  Homologues of OSWRKY24 = any of C.cajan_19828, C.cajan_05407
Next: step 12

Step 9. Expression of OSWRKY71
Outputs: Homologues of Os06g0649000
Compartment: nucleoplasm
Where:
  Homologues of Os06g0649000 = any of C.cajan_44345, C.cajan_32192, C.cajan_26275, C.cajan_00060
Next: step 12

Step 10. Expression of OSWRKY70
Outputs: Homologues of OSWRKY70
Compartment: nucleoplasm
Where:
  Homologues of OSWRKY70 = any of C.cajan_19828, C.cajan_05407
Next: step 12

Step 11. Expression of OSWRKY74
Outputs: Homologues of OSWRKY74
Compartment: nucleoplasm
Where:
  Homologues of OSWRKY74 = any of C.cajan_04594, C.cajan_13299, C.cajan_10884, C.cajan_13633, C.cajan_13689
Next: step 12

Step 12. Expression of OSBBX6
Outputs: Homologues of OsBBX6
Compartment: nucleoplasm
Activators (+): Homologues of DREB1G | Homologues of OSERF32 | Homologues of OSH1 | Homologues of OSWRKY24 | Homologues of OSWRKY70 | Homologues of Os06g0649000 | Homologues of OSWRKY74
Where:
  Homologues of OsBBX6 = any of C.cajan_18982, C.cajan_32883, C.cajan_31404, C.cajan_31832
  Homologues of DREB1G = any of DREB1G (C.cajan_41905), DREB1G (C.cajan_07410), DREB1G (C.cajan_13168)

Step 13. Expression of OsJMJ-C4
Outputs: Homologues of OsJMJ-C4
Compartment: nucleoplasm
Where:
  Homologues of OsJMJ-C4 = any of C.cajan_08159, C.cajan_44654, C.cajan_15130

Step 14. Expression of DCA1
Outputs: C.cajan_21592
Compartment: nucleoplasm

Step 15. Expression of Os02g0646200
Outputs: Homologues of OsBBX6
Compartment: nucleoplasm

Step 16. Expression of Os02g0713700
Outputs: C.cajan_18962
Compartment: nucleoplasm

Step 17. Expression of Os05g0589400
Outputs: Homologues of Os05g0589400
Compartment: nucleoplasm
Where:
  Homologues of Os05g0589400 = any of C.cajan_09292, C.cajan_13759, C.cajan_30095, C.cajan_23192

Step 18. Expression of OSERF20
Outputs: Homologues of OSERF20
Compartment: nucleoplasm
Where:
  Homologues of OSERF20 = any of C.cajan_13170, C.cajan_01764, C.cajan_07408

Step 19. Expression of OSCOL16
Outputs: Homologues of OSCOL16
Compartment: nucleoplasm
Where:
  Homologues of OSCOL16 = any of C.cajan_08639, C.cajan_15626, C.cajan_31872

Step 20. Expression of OSMYB48
Outputs: Homologues of OSMYB48
Compartment: nucleoplasm
Where:
  Homologues of OSMYB48 = any of C.cajan_13565, C.cajan_21152

Step 21. Expression of OSMYB61
Outputs: Homologues of OsMYB61
Compartment: nucleoplasm
Where:
  Homologues of OsMYB61 = any of C.cajan_10646, C.cajan_03773, C.cajan_10675, C.cajan_03795

Step 22. Expression of HSFB4A
Outputs: Homologues of HSFB4A
Compartment: nucleoplasm
Where:
  Homologues of HSFB4A = any of HSFB4A (C.cajan_33410), HSFB4A (C.cajan_36071)

Step 23. Expression of HOX12
Outputs: Homologues of HOX12/ OsGT1
Compartment: nucleoplasm
Where:
  Homologues of HOX12/ OsGT1 = any of HOX12/ OsGT1 (C.cajan_29031), HOX12/ OsGT1 (C.cajan_12642)

Step 24. Expression of OSMYB55
Outputs: Homologues of OSMYB55/OsPL
Compartment: nucleoplasm
Where:
  Homologues of OSMYB55/OsPL = any of C.cajan_22371, C.cajan_15444, C.cajan_23172

Step 25. Expression of OsbHLH96
Outputs: Homologues of OsbHLH96
Compartment: nucleoplasm
Where:
  Homologues of OsbHLH96 = any of C.cajan_05093, C.cajan_06845, C.cajan_10210, C.cajan_37599

Step 26. Expression of OsYABBY6
Outputs: Homologues of OsYABBY6
Compartment: nucleoplasm
Where:
  Homologues of OsYABBY6 = any of OsYABBY6 (C.cajan_32959), OsYABBY6 (C.cajan_38394)

Genes (65): C.cajan_00060, C.cajan_01764, C.cajan_02883, C.cajan_03773, C.cajan_03795, C.cajan_04538, C.cajan_04594, C.cajan_05093, C.cajan_05407, C.cajan_06845, C.cajan_07408, C.cajan_07410, C.cajan_08159, C.cajan_08639, C.cajan_09292, C.cajan_09313, C.cajan_10210, C.cajan_10257, C.cajan_10646, C.cajan_10675, C.cajan_10884, C.cajan_12642, C.cajan_13168, C.cajan_13170, C.cajan_13299, C.cajan_13565, C.cajan_13633, C.cajan_13689, C.cajan_13759, C.cajan_15130, C.cajan_15444, C.cajan_15626, C.cajan_18962, C.cajan_18982, C.cajan_19828, C.cajan_21152, C.cajan_21592, C.cajan_22366, C.cajan_22371, C.cajan_23172, C.cajan_23192, C.cajan_24652, C.cajan_26275, C.cajan_28722, C.cajan_29031, C.cajan_30095, C.cajan_31404, C.cajan_31832, C.cajan_31872, C.cajan_31953, C.cajan_31954, C.cajan_32192, C.cajan_32883, C.cajan_32959, C.cajan_33410, C.cajan_33548, C.cajan_33553, C.cajan_36071, C.cajan_37599, C.cajan_38394, C.cajan_40504, C.cajan_41603, C.cajan_41905, C.cajan_44345, C.cajan_44654

These steps make up the pathway: Regulation of seed germination and coleoptile growth under submergence and normal gravity environment
Plant Reactome R-CCA-9826782; GO: gravitropism (GO:0009630)

Parent pathway: Gravitropism under normal or artificial gravity environments